Organism: Rhizobium metallidurans. Proteins placed by automatic annotation (unreviewed entries).

Member: 4-hydroxybenzoate polyprenyltransferase (EC 2.5.1.39). Genes: ubiA (GGQ67_002669, A0A7W6CU65), ubiA (GGQ67_004392, A0A7W6GD19)
  all-trans-octaprenyl diphosphate + 4-hydroxybenzoate = 4-hydroxy-3-(all-trans-octaprenyl)benzoate + diphosphate [RHEA:27782]
Member: 2-methoxy-6-polyprenyl-1,4-benzoquinol methylase (EC 2.1.1.201); demethylmenaquinone methyltransferase (EC 2.1.1.163). Genes: ubiE (GGQ67_004648, A0A7W6GDD3)
  a 2-methoxy-6-(all-trans-polyprenyl)benzene-1,4-diol + S-adenosyl-L-methionine = a 5-methoxy-2-methyl-3-(all-trans-polyprenyl)benzene-1,4-diol + S-adenosyl-L-homocysteine + H(+) [RHEA:28286]
  a 2-demethylmenaquinol + S-adenosyl-L-methionine = a menaquinol + S-adenosyl-L-homocysteine + H(+) [RHEA:42640]
Member: 3-demethylubiquinol 3-O-methyltransferase (EC 2.1.1.64); 2-polyprenyl-6-hydroxyphenol methylase (EC 2.1.1.222). Genes: ubiG (GGQ67_003917, A0A7W6CWK7)
  a 3-demethylubiquinol + S-adenosyl-L-methionine = a ubiquinol + S-adenosyl-L-homocysteine + H(+) [RHEA:44380]
  a 3-(all-trans-polyprenyl)benzene-1,2-diol + S-adenosyl-L-methionine = a 2-methoxy-6-(all-trans-polyprenyl)phenol + S-adenosyl-L-homocysteine + H(+) [RHEA:31411]
Other members. Genes: GGQ67_002191 (A0A7W6CNY3), GGQ67_001939 (A0A7W6CSR0), GGQ67_004647 (A0A7W6GDJ5)

Pathway: ubiquinone biosynthesis (cofactor biosynthesis) in Rhizobium metallidurans.
